# CSTF3
Organism: Homo sapiens
Evidence: text mining, prediction, high-throughput screens or automatic expansion of pathway diagrams; not curated as such by hand
Identifier: Q12996
Protein name: Cleavage stimulation factor subunit 3

Text-mined or predicted regulation:
E2F4 (Transcription factor E2F4) regulates transcription of CSTF3 [ENCODE-proximal, HTRIdb, PAZAR, DoRothEA confidence D; PMID 17531812]
Transcription factors without a cited paper, each regulates transcription of CSTF3: CEBPA, CTCF, E2F1, ETS1, GATA2, TP53 [PAZAR, DoRothEA confidence D]; E2F6, JUND, MAX [ENCODE-proximal]; MYC [RegNetwork, TRED, DoRothEA confidence D]; TFAP2C [ENCODE-proximal, PAZAR, DoRothEA confidence D]